Path2Models BMID000000142018: Various types of N-glycan biosynthesis
Organism: Hydra magnipapillata
15 reactions and 20 genes.
The model assigns no subsystems; reactions are grouped by the KEGG pathway of their KEGG reaction, so a group may be only a fragment of its pathway. Arrows are two-way because the pipeline did not curate directions.

- 2 H2O + MNXM9313 ⇌ 2 D-mannopyranose + MNXM7900 in the intracellular. R05984_c (EC 3.2.1.114), encoded by 100202382.
- UDP + MNXM4136 ⇌ UDP-N-acetyl-alpha-D-glucosamine(2-) + MNXM7900 in the intracellular. MNXR59986_i (EC 2.4.1.143), encoded by 100199919.
- UDP + MNXM9270 ⇌ MNXM4136 + UDP-N-acetyl-alpha-D-glucosamine(2-) in the intracellular. MNXR59988_i (EC 2.4.1.145), encoded by 100200548.
- GDP-beta-L-fucose(2-) + MNXM4136 ⇌ GDP(2-) + MNXM9279 in the intracellular. MNXR59989_i (EC 2.4.1.68), encoded by 100203172 or 100208727.
- GDP-alpha-D-mannose + MNXM9326 ⇌ GDP(2-) + (alpha-D-Mannosyl)4-beta-D-mannosyl-diacetylchitobiosyldiphosphodolichol in the intracellular. glycosyl transferase family 1 protein (EC 2.4.1.131), encoded by 100198257.
- Dolichyl phosphate + MNXM9262 ⇌ Dolichyl phosphate D-mannose + (alpha-D-Mannosyl)4-beta-D-mannosyl-diacetylchitobiosyldiphosphodolichol in the intracellular. R06258_c (EC 2.4.1.258), encoded by 100214877.
- Dolichyl phosphate + MNXM9273 ⇌ Dolichyl phosphate D-mannose + MNXM9265 in the intracellular. MNXR36298_i (EC 2.4.1.260), encoded by 100214068.
- Dolichyl phosphate D-mannose + MNXM9273 ⇌ (alpha-D-Mannosyl)8-beta-D-mannosyl-diacetylchitobiosyldiphosphodolichol + Dolichyl phosphate in the intracellular. R06261_c (EC 2.4.1.261), encoded by 100204971.
- GDP(2-) + beta-D-Mannosyldiacetylchitobiosyldiphosphodolichol ⇌ N,N'-Diacetylchitobiosyldiphosphodolichol + GDP-alpha-D-mannose in the intracellular. GDPmannose:chitobiosyldiphosphodolichol beta-D-mannosyltransferase (EC 2.4.1.142), encoded by 100207677.
- H(+) + UDP + N,N'-Diacetylchitobiosyldiphosphodolichol ⇌ UDP-N-acetyl-alpha-D-glucosamine(2-) + N-Acetyl-D-glucosaminyldiphosphodolichol in the intracellular. UDP-N-acetyl-D-glucosamine:N-acetyl-D-glucosaminyl diphosphodolichol N-acetyl-D-glucosaminyltransferase (EC 2.4.1.141), encoded by 100210782.
- UDP + MNXM9313 ⇌ UDP-N-acetyl-alpha-D-glucosamine(2-) + MNXM9328 in the intracellular. R05983_c (EC 2.4.1.101), encoded by 100210187.
- 4 H2O + MNXM6479 ⇌ 4 D-mannopyranose + MNXM9328 in the intracellular. R05982_c (EC 3.2.1.113), encoded by 100198486 or 100211957.
- H2O + MNXM6479 ⇌ D-mannopyranose + MNXM7899 in the intracellular. alpha 1,2-mannosyloligosaccharide alpha-D-mannohydrolase (EC 3.2.1.113), encoded by 100198486 or 100211957.
- GDP-alpha-D-mannose + MNXM9296 ⇌ GDP(2-) + MNXM9326 in the intracellular. GDP-mannose:glycolipid 1,2-alpha-D-mannosyltransferase (EC 2.4.1.131), encoded by 100198257.
- Dolichyl diphosphate + MNXM9288 ⇌ Protein asparagine + MNXM9308 in the intracellular. R05976_c (EC 2.4.99.18), encoded by 100202029 or 100205648 or 100197385 or 100197461 or 100208828 or 100211270.